MapMan bin: RNA biosynthesis > transcriptional activation > HB (Homeobox) superfamily > KNOX transcription factor
Species: Galdieria sulphuraria
Database: MapMan bin assignment (Mercator4 X4, Ensembl Plants 39)
Identifier: 15.7.3.4
Parent bin: RNA biosynthesis > transcriptional activation > HB (Homeobox) superfamily

Genes assigned to this bin (1):
- Gasu_20940 (transcription factor)
